Cationic antimicrobial peptide (CAMP) resistance - Stenotrophomonas indicatrix
KEGG pathway sinc01503
Organism: Stenotrophomonas indicatrix (Prokaryotes > Bacteria > other Gammaproteobacteria > Stenotrophomonas)
Derived from the reference map by orthology, which does not show that the pathway is active here.
Class: Human Diseases > Drug resistance: antimicrobial

## Interactions and regulation (reference wiring, genes placed by orthology)
  Key: -> activation, -| inhibition, => induced expression, =| repressed expression, --- binding, -+- dissociation, ..> indirect effect, -/- lost interaction, ... state change.
  C18G peptide -> sasA_2
  sasA_2 -> phoP_1
  Polymyxin B (INN)/Colistin (INN) -> sasA_14
  sasA_14 -> rstA_2
  mexA_1 group (mexA_1, mdtA_1, mexA_3, mdtA_3, acrA) --- ttgB group (ttgB, acrB_1, acrF, acrB_2)
  the complex of mexA_1 group + ttgB group --- tolC
  lpxA -> KDO2-lipid A

## Genes
  sasA_2 (DAIF1_02690): adaptive-response sensory-kinase SasA [K07637; EC 2.7.13.3]
  phoP_1 (DAIF1_02680): virulence transcriptional regulatory protein PhoP [K07660]
  sasA_14 (DAIF1_32810): adaptive-response sensory-kinase SasA [K18072; EC 2.7.13.3]
  rstA_2 (DAIF1_32800): transcriptional regulatory protein RstA [K18073]
  eptA_1 (DAIF1_21660): phosphoethanolamine transferase EptA [K03760; EC 2.7.8.43]
  eptA_2 (DAIF1_31190): phosphoethanolamine transferase EptA [K03760; EC 2.7.8.43]
  DAIF1_28580: N-acetylmuramoyl-L-alanine amidase [K01448; EC 3.5.1.28]
  degP_2 (DAIF1_31020): periplasmic serine endoprotease DegP [K04771; EC 3.4.21.107]
  dsbA (DAIF1_35240): thiol:disulfide interchange protein DsbA [K03673; EC 1.8.4.15]
  DAIF1_35250: DSBA-like thioredoxin domain protein [K03673; EC 1.8.4.15]
  mexA_1 (DAIF1_09680): multidrug resistance protein MexA [K03585]
  mdtA_1 (DAIF1_18040): multidrug resistance protein MdtA [K03585]
  mexA_3 (DAIF1_27080): multidrug resistance protein MexA [K03585]
  mdtA_3 (DAIF1_33340): multidrug resistance protein MdtA [K03585]
  acrA (DAIF1_35930): multidrug efflux pump subunit AcrA [K03585]
  ttgB (DAIF1_09690): toluene efflux pump membrane transporter TtgB [K18138]
  acrB_1 (DAIF1_27090): multidrug efflux pump subunit AcrB [K18138]
  acrF (DAIF1_33330): multidrug export protein AcrF [K18138]
  acrB_2 (DAIF1_35920): multidrug efflux pump subunit AcrB [K18138]
  tolC (DAIF1_34640): outer membrane protein TolC [K12340]
  lpxA (DAIF1_13370): acyl-[acyl-carrier-protein]--UDP-N-acetylglucosamine O-acyltransferase [K00677; EC 2.3.1.129]
  mprF (DAIF1_30530): phosphatidylglycerol lysyltransferase [K14205; EC 2.3.2.3]
